N-acetylneuraminate degradation in Nonomuraea pusilla

Class: Amino-sugar metabolism. Proteins placed by automatic annotation (unreviewed entries).

Sub-pathway: D-fructose 6-phosphate from N-acetylneuraminate
Step 3 of 5: N-acylglucosamine-6-phosphate 2-epimerase (EC 5.1.3.9). Genes: SAMN05660976_02048 (A0A1H7NHC5)
  an N-acyl-D-glucosamine 6-phosphate = an N-acyl-D-mannosamine 6-phosphate [RHEA:23932]
